L-lysine biosynthesis via DAP pathway in Caballeronia pedi

Class: Amino-acid biosynthesis. Proteins placed by automatic annotation (unreviewed entries).

Sub-pathway: (S)-tetrahydrodipicolinate from L-aspartate
Step 1 of 4: aspartate kinase (EC 2.7.2.4). Genes: AWB80_04877 (A0A158CA21)
  L-aspartate + ATP = 4-phospho-L-aspartate + ADP [RHEA:23776]
Step 2 of 4: aspartate-semialdehyde dehydrogenase (EC 1.2.1.11). Genes: asd (AWB80_04503, A0A158C3V7)
  L-aspartate 4-semialdehyde + phosphate + NADP(+) = 4-phospho-L-aspartate + NADPH + H(+) [RHEA:24284]
Step 3 of 4: 4-hydroxy-tetrahydrodipicolinate synthase (EC 4.3.3.7). Genes: dapA (AWB80_04898, A0A158CBN3), AWB80_08358 (A0A158E6B6)
  L-aspartate 4-semialdehyde + pyruvate = (2S,4S)-4-hydroxy-2,3,4,5-tetrahydrodipicolinate + H2O + H(+) [RHEA:34171]
Step 4 of 4: 4-hydroxy-tetrahydrodipicolinate reductase (EC 1.17.1.8). Genes: dapB (AWB80_05433, A0A158CKV5)
  (S)-2,3,4,5-tetrahydrodipicolinate + NAD(+) + H2O = (2S,4S)-4-hydroxy-2,3,4,5-tetrahydrodipicolinate + NADH + H(+) [RHEA:35323]
  (S)-2,3,4,5-tetrahydrodipicolinate + NADP(+) + H2O = (2S,4S)-4-hydroxy-2,3,4,5-tetrahydrodipicolinate + NADPH + H(+) [RHEA:35331]

Sub-pathway: LL-2,6-diaminopimelate from (S)-tetrahydrodipicolinate (succinylase route)
Step 1 of 3: 2,3,4,5-tetrahydropyridine-2,6-dicarboxylate N-succinyltransferase (EC 2.3.1.117). Genes: dapD (AWB80_03213, A0A158BAA1)
  (S)-2,3,4,5-tetrahydrodipicolinate + succinyl-CoA + H2O = (S)-2-succinylamino-6-oxoheptanedioate + CoA [RHEA:17325]
Step 3 of 3: succinyl-diaminopimelate desuccinylase (EC 3.5.1.18). Genes: AWB80_01041 (A0A157ZN62), dapE (AWB80_03215, A0A158B9U5)
  N-succinyl-(2S,6S)-2,6-diaminopimelate + H2O = (2S,6S)-2,6-diaminopimelate + succinate [RHEA:22608]

Sub-pathway: DL-2,6-diaminopimelate from LL-2,6-diaminopimelate
Step 1 of 1: diaminopimelate epimerase (EC 5.1.1.7). Genes: dapF (AWB80_01597, A0A158A0C5)
  (2S,6S)-2,6-diaminopimelate = meso-2,6-diaminopimelate [RHEA:15393]

Sub-pathway: L-lysine from DL-2,6-diaminopimelate
Step 1 of 1: diaminopimelate decarboxylase (EC 4.1.1.20). Genes: lysA (AWB80_06820, A0A158DFY6)
  meso-2,6-diaminopimelate + H(+) = L-lysine + CO2 [RHEA:15101]
